L-histidine degradation into L-glutamate in Komagataeibacter swingsii

Class: Amino-acid degradation. Proteins placed by automatic annotation (unreviewed entries).

Sub-pathway: N-formimidoyl-L-glutamate from L-histidine
Step 1 of 3: histidine ammonia-lyase (EC 4.3.1.3). Genes: hutH (CFR76_02985, A0A2V4RQV7)
  L-histidine = trans-urocanate + NH4(+) [RHEA:21232]
Step 2 of 3: urocanate hydratase (EC 4.2.1.49). Genes: hutU (CFR76_02990, A0A2V4RMA9)
  4-imidazolone-5-propanoate = trans-urocanate + H2O [RHEA:13101]
Step 3 of 3: imidazolonepropionase (EC 3.5.2.7). Genes: hutI (CFR76_03080, A0A2V4RQN7)
  4-imidazolone-5-propanoate + H2O = N-formimidoyl-L-glutamate [RHEA:23660]
